PANK2: predicted functional interactions
Reactome functional interaction network. Organism: Homo sapiens.

PANK2 has a predicted functional interaction (classifier score) with PANK1 (0.93), PANK3 (0.97).